MapMan bin: Amino acid metabolism > biosynthesis > aspartate family > aspartate-derived amino acids > lysine > diaminopimelate epimerase
Species: Asparagus officinalis
Database: MapMan bin assignment (PLAZA 5.0)
Identifier: 4.1.2.2.3.4
Parent bin: Amino acid metabolism > biosynthesis > aspartate family > aspartate-derived amino acids > lysine

Genes assigned to this bin (1):
- evm.TU.AsparagusV1_08.3491.V1.1
